One subsystem of EMBL GEMs Bacillus okuhidensis DSM 13666, a genome-scale metabolic model of Bacillus okuhidensis DSM 13666: 4 reactions and 2 genes.
The model file names no subsystems; reactions are grouped by the subsystem or pathway that their identifiers have in BiGG, VMH, KEGG or MetaCyc, so a group may be only a fragment of its pathway.

1. Adenosine 5'-phosphosulfate reductase;, EC 1.8.4.10
   Adenosine 5'-phosphosulfate + Reduced thioredoxin => AMP + 2 H+ + Sulfite + Oxidized thioredoxin  (cytosol)
   Genes: FED51_RS08110 [WP_053431453_1]

2. Thiosulfate Reductase, EC 2.8.1.3
   2 Reduced glutathione + Thiosulfate <=> Oxidized glutathione + Hydrogen sulfide + Sulfite  (cytosol)

3. FMNH2 dependent monooxygenase
   Reduced FMN + O2 + Taurine => Aminoacetaldehyde + FMN + H+ + H2O + Sulfite  (cytosol)

4. Aminoacetaldehyde oxidation
   Aminoacetaldehyde + H2O + NAD+ => Glycine + 2 H+ + NADH  (cytosol)
   Genes: adh [WP_053432437_1]

Subsystem: Sulfur metabolism